MapMan bin: Phytohormone action > abscisic acid > perception and signalling > receptor activities > plasma membrane-localized receptor (GTG)
Species: Chara braunii
Database: MapMan bin assignment (PLAZA 5.0)
Identifier: 11.1.2.1.4
Parent bin: Phytohormone action > abscisic acid > perception and signalling > receptor activities

Genes assigned to this bin (1):
- CBR_g72647
